Organism: Shewanella frigidimarina NCIMB 400. Proteins placed by automatic annotation (unreviewed entries).

Member: cytochrome-c oxidase (EC 7.1.1.9). Genes: Sfri_2010 (Q082F9), Sfri_0257 (Q089E5)
  4 Fe(II)-[cytochrome c] + O2 + 8 H(+)(in) = 4 Fe(III)-[cytochrome c] + 2 H2O + 4 H(+)(out) [RHEA:11436]
Other members. Genes: Sfri_2013 (Q082F6)

Pathway: oxidative phosphorylation (energy metabolism) in Shewanella frigidimarina NCIMB 400.
